Organism: Cucumis sativus L.
Source: MapMan bin assignment (PLAZA 5.0)

Protein (3):
CsaV3_1G005310 CsaV3_2G035590 CsaV3_6G043540

Protein (2):
CsaV3_5G026000 CsaV3_3G035550

Protein (2):
CsaV3_4G005890, CsaV3_6G033710

MapMan bin: Cytoskeleton organisation > microtubular network > microtubule dynamics > microtubule (MT) plus-end-tracking
Identifier: 20.1.5.1
Parent bin: Cytoskeleton organisation > microtubular network > microtubule dynamics
Child terms with annotated genes: Cytoskeleton organisation > microtubular network > microtubule dynamics > microtubule (MT) plus-end-tracking > MT plus-end-tracking protein (EB1) (3); Cytoskeleton organisation > microtubular network > microtubule dynamics > microtubule (MT) plus-end-tracking > MT plus-end-tracking protein (GPT) (2); Cytoskeleton organisation > microtubular network > microtubule dynamics > microtubule (MT) plus-end-tracking > MT plus-end-tracking protein (SPR1) (2)
